Organism: Pedobacter nutrimenti. Proteins placed by automatic annotation (unreviewed entries).

Member: anhydro-N-acetylmuramic acid kinase (EC 2.7.1.170). Genes: anmK (B0O44_10248, A0A318UV54)
  1,6-anhydro-N-acetyl-beta-muramate + ATP + H2O = N-acetyl-D-muramate 6-phosphate + ADP + H(+) [RHEA:24952]

Pathway: peptidoglycan recycling (cell wall biogenesis) in Pedobacter nutrimenti.
